Carbohydrate-active enzymes of one genome, by CAZy family (locus or protein name [GenBank protein]).
Glycoside Hydrolases (GH) in 81 proteins; GlycosylTransferases (GT) in 66 proteins; Carbohydrate Esterases (CE) in 9 proteins; Auxiliary Activitys (AA) in 3 proteins; Carbohydrate-Binding Modules (CBM) in 46 proteins

GH1 (2): BSL84_32960 [APU43820.1]; BSL84_12030 [APU40386.1]
GH2 (1): BSL84_01920 [APU44104.1]
GH3 (4): BSL84_22365 [APU42109.1]; BSL84_11855 [APU40356.1]; BSL84_10670 [APU40158.1]; BSL84_05150 [APU39249.1]
GH4 (2): BSL84_28175 [APU43079.1]; BSL84_11605 [APU40315.1]
GH5 (2): BSL84_24760 [APU42518.1]; BSL84_03095 [APU38900.1]
GH6 (1): BSL84_23150 [APU42241.1]
GH13 (5): BSL84_09850 [APU40029.1]; BSL84_26385 [APU42783.1]; BSL84_23250 [APU42259.1]; BSL84_23255 [APU42260.1]; BSL84_01770 (fragment) [APU44098.1]
GH13+CBM20 (1): BSL84_09835 [APU40027.1]
GH13+CBM41+CBM41+CBM48+GH13 (1): BSL84_09830 [APU40026.1]
GH15 (6): BSL84_29770 [APU43333.1]; BSL84_33600 [APU43918.1]; BSL84_07660 [APU44246.1]; BSL84_02475 [APU38800.1]; BSL84_03490 [APU38971.1]; BSL84_00900 [APU38548.1]
GH16 (1): BSL84_32740 [APU43785.1]
GH16+CBM13 (2): BSL84_33950 [APU43977.1]; BSL84_00550 [APU38489.1]
GH16+CBM6 (1): BSL84_02625 [APU38823.1]
GH18 (1): BSL84_31960 [APU43673.1]
GH18+CBM5 (2): BSL84_12175 [APU40410.1]; BSL84_05840 [APU39363.1]
GH20 (3): BSL84_12645 [APU44379.1]; BSL84_11960 [APU40375.1]; BSL84_31695 [APU44857.1]
GH23 (1): BSL84_15480 [APU40953.1]
GH27+CBM13 (1): BSL84_28910 [APU44770.1]
GH38 (1): BSL84_28960 [APU43200.1]
GH46 (1): BSL84_28630 [APU43154.1]
GH64 (1): BSL84_30935 [APU43508.1]
GH64+CBM6 (2): BSL84_33945 [APU43976.1]; BSL84_00555 [APU38490.1]
GH71 (1): BSL84_28650 [APU43158.1]
GH77 (1): BSL84_11580 [APU40311.1]
GH84+CBM32 (1): BSL84_11585 [APU40312.1]
GH85 (1): BSL84_24755 [APU42517.1]
GH89 (1): BSL84_28905 [APU44769.1]
GH114 (1): BSL84_09575 [APU39989.1]
GH135 (2): BSL84_03810 [APU44151.1]; BSL84_09580 [APU44296.1]
GH171 (1): BSL84_07275 [APU39605.1]
GH176 (1): BSL84_25035 [APU42563.1]
GH178 (1): BSL84_10320 [APU40105.1]
GH183 (1): BSL84_25375 [APU42621.1]
GH184 (1): BSL84_21870 [APU42029.1]
GHnc (11): BSL84_22060 [APU42058.1]; BSL84_30635 [APU43467.1]; BSL84_13815 [APU40675.1]; BSL84_12150 [APU40407.1]; BSL84_08565 [APU39819.1]; BSL84_10395 [APU40118.1]; BSL84_29045 [APU44777.1]; BSL84_33680 [APU43932.1]; BSL84_07830 [APU39695.1]; BSL84_21405 [APU44573.1]; BSL84_00820 [APU38534.1]
GHnc+CBM50 (4): BSL84_13350 [APU40600.1]; BSL84_29280 [APU43250.1]; BSL84_13345 [APU40599.1]; BSL84_07540 [APU39647.1]
GT1 (6): BSL84_33310 [APU43882.1]; BSL84_28850 [APU43187.1]; BSL84_20940 [APU41865.1]; BSL84_24985 (fragment) [APU44662.1]; BSL84_24950 [APU44659.1]; BSL84_26440 [APU42791.1]
GT2 (19): BSL84_19925 [APU44548.1]; BSL84_13050 [APU40549.1]; BSL84_26775 [APU42852.1]; BSL84_12795 [APU40511.1]; BSL84_18465 [APU41441.1]; BSL84_11285 [APU40262.1]; BSL84_11300 [APU40265.1]; BSL84_26295 [APU42770.1]; BSL84_19935 [APU41686.1]; BSL84_26765 [APU42850.1]; BSL84_25535 [APU44676.1]; BSL84_26825 [APU42858.1]; BSL84_26790 [APU42854.1]; BSL84_18115 [APU41382.1]; BSL84_11280 [APU40261.1]; BSL84_04390 [APU39121.1]; BSL84_03720 [APU39012.1]; BSL84_05700 [APU39339.1]; BSL84_03140 [APU38908.1]
GT4 (16): BSL84_27375 (fragment) [APU42950.1]; BSL84_11290 [APU40263.1]; BSL84_23325 [APU44625.1]; BSL84_16395 [APU41103.1]; BSL84_10330 [APU40107.1]; BSL84_25555 [APU42648.1]; BSL84_09590 [APU39990.1]; BSL84_22045 [APU44595.1]; BSL84_17065 [APU41212.1]; BSL84_15245 [APU40913.1]; BSL84_23300 [APU42269.1]; BSL84_13830 [APU44412.1]; BSL84_07675 [APU39673.1]; BSL84_09380 [APU39956.1]; BSL84_13855 [APU40679.1]; BSL84_06445 [APU39468.1]
GT9 (2): BSL84_25545 [APU42646.1]; BSL84_25575 [APU42651.1]
GT20 (1): BSL84_15045 [APU40877.1]
GT26 (1): BSL84_26735 [APU42844.1]
GT28 (1): BSL84_09110 [APU39909.1]
GT35 (1): BSL84_23260 [APU42261.1]
GT39 (1): BSL84_13570 [APU44401.1]
GT51 (4): BSL84_16660 [APU41144.1]; BSL84_12385 [APU40441.1]; BSL84_21475 [APU41964.1]; BSL84_17980 [APU41359.1]
GT81 (1): BSL84_15040 [APU44446.1]
GT87+GT87 (1): BSL84_10410 [APU40121.1]
GT119 (5): BSL84_09115 [APU39910.1]; BSL84_11345 [APU40273.1]; BSL84_17685 [APU41313.1]; BSL84_22760 [APU42176.1]; BSL84_20225 [APU41739.1]
GT121 (1): BSL84_13845 [APU44414.1]
GTnc (5): BSL84_28425 [APU43123.1]; BSL84_32665 [APU43775.1]; BSL84_12995 [APU40539.1]; BSL84_25550 [APU42647.1]; BSL84_26195 [APU42752.1]
CE4 (5): BSL84_21350 [APU41941.1]; BSL84_29355 [APU43263.1]; BSL84_33670 [APU43930.1]; BSL84_01470 [APU38636.1]; BSL84_00830 [APU38536.1]
CE4+GT2 (1): BSL84_30645 [APU43469.1]
CE9 (1): BSL84_15070 [APU40882.1]
CE14 (2): BSL84_21080 [APU41891.1]; BSL84_21830 [APU42021.1]
AA10 (2): BSL84_12200 [APU40413.1]; BSL84_07440 [APU39631.1]
CBM2+GH18 (2): BSL84_31580 [APU43607.1]; BSL84_22995 [APU42215.1]
CBM5+GH19 (1): BSL84_02745 [APU38842.1]
CBM12 (1): BSL84_21170 [APU41908.1]
CBM13 (8): BSL84_27155 [APU42914.1]; BSL84_02315 [APU44119.1]; BSL84_28060 [APU43061.1]; BSL84_21495 [APU41967.1]; BSL84_33840 [APU43958.1]; BSL84_05305 [APU39276.1]; BSL84_01860 [APU38701.1]; BSL84_00660 [APU38508.1]
CBM16+GH18 (1): BSL84_21205 [APU41914.1]
CBM32 (1): BSL84_04685 [APU39168.1]
CBM32+CBM32+AA5 (1): BSL84_31445 [APU44849.1]
CBM32+GH55 (1): BSL84_32955 [APU43819.1]
CBM35 (1): BSL84_15080 [APU40884.1]
CBM48+GH13 (5): BSL84_26340 [APU42776.1]; BSL84_23345 [APU44629.1]; BSL84_23240 [APU42257.1]; BSL84_26395 [APU42785.1]; BSL84_06030 [APU39394.1]
CBM50 (3): BSL84_19215 [APU41561.1]; BSL84_17750 [APU41322.1]; BSL84_28490 [APU43132.1]
CBM50+GHnc (1): BSL84_31760 [APU43638.1]
CBMnc (4): BSL84_32875 [APU43808.1]; BSL84_33185 [APU43858.1]; BSL84_29185 [APU44780.1]; BSL84_30595 [APU43460.1]

Together, these records describe Streptomyces sp. TN58.